# D-Amino acid metabolism - Streptococcus iners
KEGG pathway sins00470
Organism: Streptococcus iners (Prokaryotes > Bacteria > Bacilli > Streptococcus)
Derived from the reference map by orthology, which does not show that the pathway is active here.
Only part of this genome's gene assignments is listed here.
Class: Metabolism > Metabolism of other amino acids

Reactions
L-Alanine <=> D-Alanine (R00401, EC 5.1.1.1). Catalysed by alanine racemase: alr (PW252_09335).
D-Glutamate => UDP-N-acetylmuramoyl-L-alanyl-D-glutamate. ATP + UDP-N-acetylmuramoyl-L-alanine + D-Glutamate <=> ADP + Orthophosphate + UDP-N-acetylmuramoyl-L-alanyl-D-glutamate (R02783, EC 6.3.2.9). Catalysed by UDP-N-acetylmuramoylalanine--D-glutamate ligase: murD (PW252_02705).
L-Glutamate <=> D-Glutamate (R00260, EC 5.1.1.3). Catalysed by glutamate racemase: racE (PW252_08925).
meso-2,6-Diaminoheptanedioate => L-Lysine. meso-2,6-Diaminoheptanedioate <=> L-Lysine + CO2 (R00451, EC 4.1.1.20). Catalysed by diaminopimelate decarboxylase: PW252_08935.
